Glycolysis / Gluconeogenesis - Gaopeijia maritima
KEGG pathway gmt00010
Organism: Gaopeijia maritima (Prokaryotes > Bacteria > Gemmatimonadota > Gaopeijia)
The steps and any description are KEGG's general ones. This genome's genes are matched to them by orthology.
Only part of this genome's gene assignments is listed here.
Class: Metabolism > Carbohydrate metabolism

Glycolysis is the process of converting glucose into pyruvate and generating small amounts of ATP (energy) and NADH (reducing power). It is a central pathway that produces important precursor metabolites: six-carbon compounds of glucose-6P and fructose-6P and three-carbon compounds of glycerone-P, glyceraldehyde-3P, glycerate-3P, phosphoenolpyruvate, and pyruvate. Acetyl-CoA, another important precursor metabolite, is produced by oxidative decarboxylation of pyruvate. When the enzyme genes of this pathway are examined in completely sequenced genomes, the reaction steps of three-carbon compounds from glycerone-P to pyruvate form a conserved core module, which is found in almost all organisms and which sometimes contains operon structures in bacterial genomes. Gluconeogenesis is a synthesis pathway of glucose from noncarbohydrate precursors. It is essentially a reversal of glycolysis with minor variations of alternative paths.

Glycolysis (Embden-Meyerhof pathway), glucose => pyruvate (module M00001, complete in this genome)
1) alpha-D-Glucose => alpha-D-Glucose 6-phosphate. Reaction R01786 or R02189 or R09085.
2) alpha-D-Glucose 6-phosphate <=> D-Fructose 6-phosphate (R13199, EC 5.3.1.9). Catalysed by glucose-6-phosphate isomerase: V3331_01805.
3) D-Fructose 6-phosphate => D-Fructose 1,6-bisphosphate. ATP + D-Fructose 6-phosphate <=> ADP + D-Fructose 1,6-bisphosphate (R00756, EC 2.7.1.11). Catalysed by ATP-dependent phosphofructokinase / diphosphate-dependent phosphofructokinase: V3331_12350.
4) D-Fructose 1,6-bisphosphate <=> Glycerone phosphate + D-Glyceraldehyde 3-phosphate. Reaction R01068.
5) Glycerone phosphate <=> D-Glyceraldehyde 3-phosphate. D-Glyceraldehyde 3-phosphate <=> Glycerone phosphate (R01015, EC 5.3.1.1). Catalysed by triosephosphate isomerase (TIM): tpiA (V3331_07055).
6) D-Glyceraldehyde 3-phosphate <=> 3-Phospho-D-glyceroyl phosphate. D-Glyceraldehyde 3-phosphate + Orthophosphate + NAD+ <=> 3-Phospho-D-glyceroyl phosphate + NADH + H+ (R01061, EC 1.2.1.12). Catalysed by glyceraldehyde 3-phosphate dehydrogenase (phosphorylating): gap (V3331_07075).
7) 3-Phospho-D-glyceroyl phosphate <=> 3-Phospho-D-glycerate. Reaction R01512.
8) 3-Phospho-D-glycerate <=> 2-Phospho-D-glycerate. 2-Phospho-D-glycerate <=> 3-Phospho-D-glycerate (R01518, EC 5.4.2.12). Catalysed by 2,3-bisphosphoglycerate-independent phosphoglycerate mutase: gpmI (V3331_00415).
9) 2-Phospho-D-glycerate <=> Phosphoenolpyruvate. 2-Phospho-D-glycerate <=> Phosphoenolpyruvate + H2O (R00658, EC 4.2.1.11). Catalysed by enolase 1/2/3: eno (V3331_08155).
10) Phosphoenolpyruvate => Pyruvate. ATP + Pyruvate <=> ADP + Phosphoenolpyruvate (R00200, EC 2.7.1.40). Catalysed by pyruvate kinase: pyk (V3331_01795).

Gluconeogenesis, oxaloacetate => fructose-6P (module M00003, complete in this genome)
1) Oxaloacetate => Phosphoenolpyruvate. ATP + Oxaloacetate <=> ADP + Phosphoenolpyruvate + CO2 (R00341, EC 4.1.1.49). Catalysed by phosphoenolpyruvate carboxykinase (ATP): pckA (V3331_12890).
2) Phosphoenolpyruvate <=> 2-Phospho-D-glycerate. Reaction R00658 (eno), as in step 9 of module M00001.
3) 2-Phospho-D-glycerate <=> 3-Phospho-D-glycerate. Reaction R01518 (gpmI), as in step 8 of module M00001.
4) 3-Phospho-D-glycerate <=> 3-Phospho-D-glyceroyl phosphate. Reaction R01512.
5) 3-Phospho-D-glyceroyl phosphate <=> D-Glyceraldehyde 3-phosphate. Reaction R01061 (gap), as in step 6 of module M00001.
6) D-Glyceraldehyde 3-phosphate <=> Glycerone phosphate. Reaction R01015 (tpiA), as in step 5 of module M00001.
7) Glycerone phosphate + D-Glyceraldehyde 3-phosphate <=> D-Fructose 1,6-bisphosphate. Reaction R01068.
8) D-Fructose 1,6-bisphosphate => D-Fructose 6-phosphate. D-Fructose 1,6-bisphosphate + H2O <=> D-Fructose 6-phosphate + Orthophosphate (R00762, EC 3.1.3.11). Catalysed by fructose-1,6-bisphosphatase I: fbp (V3331_07790).

Further reactions
Pyruvate + Thiamin diphosphate => 2-(alpha-Hydroxyethyl)thiamine diphosphate. Pyruvate + Thiamin diphosphate <=> 2-(alpha-Hydroxyethyl)thiamine diphosphate + CO2 (R00014, EC 1.2.4.1). Catalysed by pyruvate dehydrogenase E1 component subunit alpha: pdhA (V3331_13670).
2-(alpha-Hydroxyethyl)thiamine diphosphate + Enzyme N6-(lipoyl)lysine <=> [Dihydrolipoyllysine-residue acetyltransferase] S-acetyldihydrolipoyllysine + Thiamin diphosphate (R03270, EC 1.2.4.1). Catalysed by pyruvate dehydrogenase E1 component subunit alpha: pdhA.
[Dihydrolipoyllysine-residue acetyltransferase] S-acetyldihydrolipoyllysine <=> Acetyl-CoA + Enzyme N6-(dihydrolipoyl)lysine. Acetyl-CoA + Enzyme N6-(dihydrolipoyl)lysine <=> CoA + [Dihydrolipoyllysine-residue acetyltransferase] S-acetyldihydrolipoyllysine (R02569, EC 2.3.1.12). Catalysed by pyruvate dehydrogenase E2 component (dihydrolipoyllysine-residue acetyltransferase): V3331_13660.
Enzyme N6-(dihydrolipoyl)lysine <=> Enzyme N6-(lipoyl)lysine. Enzyme N6-(dihydrolipoyl)lysine + NAD+ <=> Enzyme N6-(lipoyl)lysine + NADH + H+ (R07618, EC 1.8.1.4). Catalysed by dihydrolipoyl dehydrogenase: lpdA (V3331_13640).
alpha-D-Glucose 6-phosphate <=> beta-D-Glucose 6-phosphate (R02739, EC 5.3.1.9). Catalysed by glucose-6-phosphate isomerase: V3331_01805.
alpha-D-Glucose 6-phosphate <=> beta-D-Fructose 6-phosphate (R02740, EC 5.3.1.9). Catalysed by glucose-6-phosphate isomerase: V3331_01805.
D-Fructose 6-phosphate <=> D-Fructose 1,6-bisphosphate. Diphosphate + D-Fructose 6-phosphate <=> Orthophosphate + D-Fructose 1,6-bisphosphate (R00764, EC 2.7.1.90). Catalysed by ATP-dependent phosphofructokinase / diphosphate-dependent phosphofructokinase: V3331_12350.
Acetate => Acetyl-CoA. ATP + Acetate + CoA <=> AMP + Diphosphate + Acetyl-CoA (R00235, EC 6.2.1.1). Catalysed by acetyl-CoA synthetase: acs (V3331_02375).
Acetaldehyde <=> Acetate. Acetaldehyde + NAD+ + H2O <=> Acetate + NADH + H+ (R00710, EC 1.2.1.3). Catalysed by aldehyde dehydrogenase (NAD+): V3331_06005.
D-Glucose 1-phosphate <=> alpha-D-Glucose 6-phosphate (R00959, EC 5.4.2.2). Catalysed by phosphoglucomutase: pgm (V3331_02630).

Modules complete in this genome
Glycolysis, core module involving three-carbon compounds (M00002)
Gluconeogenesis, oxaloacetate => fructose-6P (M00003)
Glycolysis (Embden-Meyerhof pathway), glucose => pyruvate (M00001)
